Organism: Helianthus annuus
Source: MapMan bin assignment (PLAZA 5.0)

Genes assigned to this bin (3):
- HanXRQChr01g0023281
- HanXRQChr02g0059121
- HanXRQChr11g0343121

MapMan bin: Cytoskeleton organisation > cytoskeleton-plasma membrane-cell wall interface > microtubule - plasma membrane linkage regulator (IQD13)
Identifier: 20.6.2
Parent bin: Cytoskeleton organisation > cytoskeleton-plasma membrane-cell wall interface
